# Flagellar assembly - Burkholderia cenocepacia H111
KEGG pathway bceo02040
Organism: Burkholderia cenocepacia H111 (Prokaryotes > Bacteria > Betaproteobacteria > Burkholderia)
Derived from the reference map by orthology, which does not show that the pathway is active here.
Class: Cellular Processes > Cell motility

Genes:
fliE (I35_3139): Flagellar hook-basal body complex protein FliE [K02408]
fliF (I35_3140): Flagellar M-ring protein FliF [K02409]
fliG (I35_3141): Flagellar motor switch protein FliG [K02410]
fliH (I35_3142): Flagellar assembly protein FliH [K02411]
fliI (I35_3143): Flagellum-specific ATP synthase FliI [K02412; EC 7.4.2.8]
fliJ (I35_3144): Flagellar protein FliJ [K02413]
fliK (I35_3145): Flagellar hook-length control protein FliK [K02414]
fliL (I35_3287): Flagellar biosynthesis protein FliL [K02415]
fliM (I35_3286): Flagellar motor switch protein FliM [K02416]
fliN (I35_3285): Flagellar motor switch protein FliN [K02417]
fliO (I35_3284): Flagellar biosynthesis protein FliO [K02418]
fliP (I35_3283): Flagellar biosynthesis protein FliP [K02419]
fliQ (I35_3282): Flagellar biosynthesis protein FliQ [K02420]
fliR (I35_3281): Flagellar biosynthesis protein FliR [K02421]
flhA (I35_0148): Flagellar biosynthesis protein FlhA [K02400]
flhB (I35_0147): Flagellar biosynthesis protein FlhB [K02401]
flgA (I35_3101): Flagellar basal-body P-ring formation protein FlgA [K02386]
flgB (I35_3100): Flagellar basal-body rod protein FlgB [K02387]
flgC (I35_3099): Flagellar basal-body rod protein FlgC [K02388]
flgD (I35_3098): Flagellar basal-body rod modification protein FlgD [K02389]
flgE (I35_3097): Flagellar hook protein FlgE [K02390]
flgE (I35_4909): Flagellar hook protein FlgE [K02390]
flgF (I35_3096): Flagellar basal-body rod protein FlgF [K02391]
flgG (I35_3095): Flagellar basal-body rod protein FlgG [K02392]
flgH (I35_3094): Flagellar L-ring protein FlgH [K02393]
flgI (I35_3093): Flagellar P-ring protein FlgI [K02394]
flgJ (I35_3092): Flagellar protein FlgJ [peptidoglycan hydrolase] [K02395]
flgK (I35_3090): Flagellar hook-associated protein FlgK [K02396]
flgL (I35_3089): Flagellar hook-associated protein FlgL [K02397]
fliC (I35_0121): Flagellar biosynthesis protein FliC [K02406]
fliD1 (I35_0120): Flagellar hook-associated protein FliD [K02407]
fliD2 (I35_7101): Flagellar hook-associated protein FliD [K02407]
fliS (I35_3138): Flagellar biosynthesis protein FliS [K02422]
fliT (I35_3137): Flagellar biosynthesis protein FliT [K02423]
I35_0119: Adenosylhomocysteinase [K02423]
motA (I35_0133): Flagellar motor rotation protein MotA [K02556]
motA (I35_4675): Flagellar motor rotation protein MotA [K02556]
motB (I35_0134): Flagellar motor rotation protein MotB [K02557]
motB (I35_4676): Flagellar motor rotation protein MotB [K02557]
flgM (I35_3102): Negative regulator of flagellin synthesis [K02398]
flgN (I35_3103): Flagellar biosynthesis protein FlgN [K02399]
I35_3213: ABC-type amino acid transport/signal transduction systems, periplasmic component/domain [K02424]
I35_1458: Cystine-binding periplasmic protein precursor [K02424]
I35_5913: Cystine ABC transporter, periplasmic cystine-binding protein FliY [K02424]
I35_0325: ABC-type amino acid transport/signal transduction systems, periplasmic component/domain [K02424]
I35_4837: RNA polymerase sigma factor RpoD [K03086]
I35_5107: RpoD-related RNA polymerase sigma factor [K03086]
I35_6267: RpoD-related RNA polymerase sigma factor [K03086]
flhD (I35_0131): Flagellar transcriptional activator FlhD [K02403]
flhC (I35_0132): Flagellar transcriptional activator FlhC [K02402]
rpoN (I35_2858): RNA polymerase sigma-54 factor RpoN [K03092]
I35_7587: RNA polymerase sigma-54 factor RpoN [K03092]
fliA (I35_0151): RNA polymerase sigma factor for flagellar operon [K02405]
